Photosynthesis > photophosphorylation > ATP synthase complex > membrane CF0 subcomplex > subunit b_
Anthoceros agrestis, MapMan bin assignment (PLAZA 5.0)

Identifier: 1.1.9.1.3
Parent bin: Photosynthesis > photophosphorylation > ATP synthase complex > membrane CF0 subcomplex

Genes assigned to this bin (1):
- AagrBONN_evm.TU.Sc2ySwM_117.789
